Organism: Brassica rapa
Source: PlantRegMap

Genes with the motif in their promoter (678):
LOC103827609, LOC103827611, LOC103827790, LOC103827909, LOC103827938, LOC103827958, LOC103828001, LOC103828089, LOC103828131, LOC103828246, LOC103828332, LOC103828391, LOC103828459, LOC103828600, LOC103828635, LOC103828664, LOC103828816, LOC103828817, LOC103829005, LOC103829020, LOC103829174, LOC103829770, LOC103829795, LOC103829910, LOC103830013,
LOC103830126, LOC103830135, LOC103830250, LOC103830325, LOC103830356, LOC103830364, LOC103830479, LOC103830546, LOC103830718, LOC103830730, LOC103830853, LOC103830855, LOC103830874, LOC103830922, LOC103830996, LOC103831209, LOC103831284, LOC103831319, LOC103831598, LOC103831677, LOC103831781, LOC103831899, LOC103832037, LOC103832039, LOC103832089,
LOC103832171, LOC103832204, LOC103832331, LOC103832342, LOC103832359, LOC103832443, LOC103832668, LOC103832683, LOC103832783, LOC103832871, LOC103832895, LOC103832915, LOC103832954, LOC103833013, LOC103833086, LOC103833128, LOC103833151, LOC103833187, LOC103833196, LOC103833220, LOC103833221, LOC103833289, LOC103833401, LOC103833402, LOC103833429,
LOC103833595, LOC103833598, LOC103833635, LOC103833661, LOC103833783, LOC103833843, LOC103833991, LOC103833999, LOC103834093, LOC103834119, LOC103834180, LOC103834280, LOC103834448, LOC103834529, LOC103834636, LOC103834712, LOC103834817, LOC103834935, LOC103834971, LOC103835125, LOC103835132, LOC103835277, LOC103835495, LOC103835571, LOC103835621,
LOC103835632, LOC103835712, LOC103835726, LOC103835827, LOC103835856, LOC103835868, LOC103835871, LOC103835882, LOC103835906, LOC103836220, LOC103836227, LOC103836472, LOC103836504, LOC103836555, LOC103836558, LOC103836774, LOC103836844, LOC103836998, LOC103836999, LOC103837153, LOC103837160, LOC103837175, LOC103837176, LOC103837240, LOC103837467,
LOC103837556, LOC103837567, LOC103837585, LOC103837651, LOC103837803, LOC103837804, LOC103837865, LOC103837888, LOC103837910, LOC103837952, LOC103837996, LOC103838263, LOC103838288, LOC103838296, LOC103838335, LOC103838389, LOC103838424, LOC103838477, LOC103838576, LOC103838581, LOC103838662, LOC103838776, LOC103838896, LOC103838967, LOC103838991,
LOC103839030, LOC103839084, LOC103839131, LOC103839217, LOC103839284, LOC103839409, LOC103839532, LOC103839854, LOC103839927, LOC103839951, LOC103840035, LOC103840055, LOC103840063, LOC103840106, LOC103840111, LOC103840480, LOC103840482, LOC103840738, LOC103840784, LOC103840978, LOC103841009, LOC103841017, LOC103841019, LOC103841064, LOC103841078,
LOC103841149, LOC103841241, LOC103841266, LOC103841346, LOC103841424, LOC103841444, LOC103841547, LOC103841689, LOC103841788, LOC103841797, LOC103841868, LOC103841986, LOC103842182, LOC103842230, LOC103842298, LOC103842355, LOC103842378, LOC103842559, LOC103842616, LOC103842643, LOC103842698, LOC103842738, LOC103842824, LOC103842865, LOC103842932,
LOC103843110, LOC103843137, LOC103843168, LOC103843239, LOC103843257, LOC103843295, LOC103843374, LOC103843508, LOC103843565, LOC103843847, LOC103843892, LOC103843939, LOC103843957, LOC103844019, LOC103844056, LOC103844065, LOC103844086, LOC103844135, LOC103844178, LOC103844339, LOC103844389, LOC103844471, LOC103844480, LOC103844513, LOC103844593,
LOC103844655, LOC103844694, LOC103844778, LOC103844853, LOC103844899, LOC103844921, LOC103844963, LOC103844977, LOC103844978, LOC103845003, LOC103845058, LOC103845107, LOC103845146, LOC103845304, LOC103845343, LOC103845348, LOC103845358, LOC103845369, LOC103845511, LOC103845524, LOC103845553, LOC103845571, LOC103845801, LOC103845906, LOC103845986,
LOC103845998, LOC103846020, LOC103846407, LOC103846458, LOC103846562, LOC103846717, LOC103846719, LOC103846756, LOC103846757, LOC103846999, LOC103847036, LOC103847051, LOC103847184, LOC103847225, LOC103847246, LOC103847334, LOC103847482, LOC103847511, LOC103847552, LOC103847568, LOC103847644, LOC103847724, LOC103847741, LOC103847747, LOC103847771,
LOC103847931, LOC103848028, LOC103848091, LOC103848100, LOC103848119, LOC103848294, LOC103848354, LOC103848370, LOC103848376, LOC103848384, LOC103848475, LOC103848579, LOC103848613, LOC103848633, LOC103848636, LOC103848890, LOC103848928, LOC103849119, LOC103849191, LOC103849298, LOC103849310, LOC103849460, LOC103849465, LOC103849471, LOC103849544,
LOC103849589, LOC103849627, LOC103849633, LOC103849687, LOC103849737, LOC103849745, LOC103850029, LOC103850041, LOC103850065, LOC103850074, LOC103850132, LOC103850181, LOC103850244, LOC103850312, LOC103850558, LOC103850560, LOC103850620, LOC103850682, LOC103850686, LOC103850708, LOC103850710, LOC103850754, LOC103850769, LOC103850770, LOC103850806,
LOC103850822, LOC103850871, LOC103850895, LOC103850956, LOC103850974, LOC103851091, LOC103851108, LOC103851250, LOC103851541, LOC103851554, LOC103851555, LOC103851598, LOC103851609, LOC103851732, LOC103851803, LOC103851814, LOC103851842, LOC103851950, LOC103851997, LOC103852032, LOC103852128, LOC103852134, LOC103852211, LOC103852365, LOC103852367,
LOC103852516, LOC103852570, LOC103852615, LOC103852647, LOC103852723, LOC103852798, LOC103852942, LOC103853101, LOC103853130, LOC103853139, LOC103853145, LOC103853196, LOC103853246, LOC103853376, LOC103853533, LOC103853604, LOC103853610, LOC103853653, LOC103853746, LOC103853829, LOC103853831, LOC103853940, LOC103854055, LOC103854150, LOC103854321,
LOC103854330, LOC103854338, LOC103854362, LOC103854392, LOC103854490, LOC103854497, LOC103854577, LOC103854600, LOC103854638, LOC103854662, LOC103854752, LOC103854822, LOC103854856, LOC103854912, LOC103854971, LOC103855099, LOC103855135, LOC103855136, LOC103855181, LOC103855348, LOC103855349, LOC103855395, LOC103855396, LOC103855424, LOC103855481,
LOC103855811, LOC103855888, LOC103855931, LOC103856017, LOC103856164, LOC103856191, LOC103856199, LOC103856226, LOC103856288, LOC103856289, LOC103856328, LOC103856355, LOC103856381, LOC103856436, LOC103856489, LOC103856524, LOC103856564, LOC103856591, LOC103856657, LOC103856727, LOC103856824, LOC103856830, LOC103857128, LOC103857245, LOC103857324,
LOC103857436, LOC103857648, LOC103857764, LOC103857824, LOC103857879, LOC103857896, LOC103857925, LOC103858017, LOC103858070, LOC103858243, LOC103858296, LOC103858387, LOC103858388, LOC103858389, LOC103858428, LOC103858483, LOC103858490, LOC103858524, LOC103858655, LOC103858801, LOC103858915, LOC103858927, LOC103858948, LOC103858970, LOC103859028,
LOC103859183, LOC103859300, LOC103859306, LOC103859427, LOC103859429, LOC103859433, LOC103859511, LOC103859549, LOC103859579, LOC103859758, LOC103859786, LOC103859841, LOC103859986, LOC103860016, LOC103860198, LOC103860230, LOC103860362, LOC103860363, LOC103860473, LOC103860506, LOC103860588, LOC103860725, LOC103860865, LOC103860974, LOC103860998,
LOC103861018, LOC103861036, LOC103861148, LOC103861169, LOC103861346, LOC103861652, LOC103861677, LOC103861763, LOC103861856, LOC103861911, LOC103861913, LOC103862015, LOC103862033, LOC103862118, LOC103862243, LOC103862362, LOC103862472, LOC103862475, LOC103862529, LOC103862551, LOC103862591, LOC103862645, LOC103862655, LOC103862660, LOC103862750,
LOC103862759, LOC103862979, LOC103863169, LOC103863208, LOC103863289, LOC103863309, LOC103863310, LOC103863687, LOC103863754, LOC103863793, LOC103863818, LOC103863865, LOC103864088, LOC103864145, LOC103864146, LOC103864234, LOC103864320, LOC103864338, LOC103864347, LOC103864433, LOC103864460, LOC103864587, LOC103864647, LOC103864698, LOC103864700,
LOC103864969, LOC103865019, LOC103865044, LOC103865269, LOC103865273, LOC103865360, LOC103865376, LOC103865385, LOC103865442, LOC103865588, LOC103865747, LOC103865748, LOC103865842, LOC103865889, LOC103865947, LOC103866562, LOC103866575, LOC103866602, LOC103866714, LOC103866749, LOC103866750, LOC103866760, LOC103866764, LOC103866769, LOC103866771,
LOC103866822, LOC103866845, LOC103866870, LOC103866883, LOC103866903, LOC103866904, LOC103866967, LOC103866998, LOC103867037, LOC103867078, LOC103867250, LOC103867363, LOC103867376, LOC103867455, LOC103867521, LOC103867581, LOC103867592, LOC103867648, LOC103867723, LOC103867818, LOC103867841, LOC103867976, LOC103868017, LOC103868065, LOC103868108,
LOC103868170, LOC103868390, LOC103868452, LOC103868647, LOC103868921, LOC103868943, LOC103868990, LOC103869148, LOC103869292, LOC103869397, LOC103869403, LOC103869423, LOC103869490, LOC103869639, LOC103869671, LOC103869722, LOC103869816, LOC103869894, LOC103869896, LOC103870266, LOC103870267, LOC103870277, LOC103870278, LOC103870318, LOC103870374,
LOC103870522, LOC103870524, LOC103870595, LOC103870622, LOC103870631, LOC103870781, LOC103870782, LOC103870790, LOC103870925, LOC103871108, LOC103871202, LOC103871473, LOC103871475, LOC103871494, LOC103871694, LOC103871797, LOC103871799, LOC103872183, LOC103872212, LOC103872233, LOC103872375, LOC103872405, LOC103872409, LOC103872555, LOC103872629,
LOC103872635, LOC103872658, LOC103872663, LOC103872730, LOC103872764, LOC103872833, LOC103872901, LOC103872932, LOC103873038, LOC103873089, LOC103873275, LOC103873299, LOC103873367, LOC103873368, LOC103873411, LOC103873482, LOC103873578, LOC103873649, LOC103873754, LOC103873768, LOC103873804, LOC103873832, LOC103873909, LOC103873947, LOC103874107,
LOC103874249, LOC103874287, LOC103874301, LOC103874304, LOC103874347, LOC103874506, LOC103874610, LOC103874718, LOC103874729, LOC103874886, LOC103874972, LOC103875033, LOC103875043, LOC103875103, LOC103875104, LOC103875149, LOC103875225, LOC103875226, LOC103875371, LOC103875424, TRNAA-AGC, TRNAC-GCA, TRNAD-GUC, TRNAG-GCC, TRNAK-CUU,
TRNAS-AGA, TRNAS-CGA, TRNAV-AAC

Regulon: LOC103846867 targets
